Biotin biosynthesis in Legionella beliardensis

Class: Cofactor biosynthesis. Proteins placed by automatic annotation (unreviewed entries).

Sub-pathway: 7,8-diaminononanoate from 8-amino-7-oxononanoate (SAM route)
Step 1 of 1: adenosylmethionine--8-amino-7-oxononanoate transaminase (EC 2.6.1.62). Genes: bioA (NCTC13315_01463, A0A378I1A1)
  (8S)-8-amino-7-oxononanoate + S-adenosyl-L-methionine = S-adenosyl-4-methylsulfanyl-2-oxobutanoate + (7R,8S)-7,8-diammoniononanoate [RHEA:16861]

Sub-pathway: biotin from 7,8-diaminononanoate
Step 1 of 2: dethiobiotin synthase (EC 6.3.3.3). Genes: bioD (NCTC13315_01459, A0A378I2K0)
  (7R,8S)-7,8-diammoniononanoate + CO2 + ATP = (4R,5S)-dethiobiotin + ADP + phosphate + 3 H(+) [RHEA:15805]
Step 2 of 2: biotin synthase (EC 2.8.1.6). Genes: bioB (NCTC13315_01462, A0A378I165)
  (4R,5S)-dethiobiotin + (sulfur carrier)-SH + 2 reduced [2Fe-2S]-[ferredoxin] + 2 S-adenosyl-L-methionine = (sulfur carrier)-H + biotin + 2 5'-deoxyadenosine + 2 L-methionine + 2 oxidized [2Fe-2S]-[ferredoxin] [RHEA:22060]

Not placed at a step:
Member: malonyl-[acyl-carrier protein] O-methyltransferase (EC 2.1.1.197). Genes: bioC (NCTC13315_02010, A0A378I2P8)
  malonyl-[ACP] + S-adenosyl-L-methionine = malonyl-[ACP] methyl ester + S-adenosyl-L-homocysteine [RHEA:17105]
Member: pimeloyl-[acyl-carrier protein] methyl ester esterase (EC 3.1.1.85). Genes: bioH (NCTC13315_01460, A0A378I2N3)
  6-carboxyhexanoyl-[ACP] methyl ester + H2O = 6-carboxyhexanoyl-[ACP] + methanol + H(+) [RHEA:42700]
